Lipid metabolism > lipid droplet-associated activities > lipid droplet biogenesis factor (SEIPIN)
Olea europaea, MapMan bin assignment (PLAZA 5.0)

Identifier: 5.9.1
Parent bin: Lipid metabolism > lipid droplet-associated activities

Genes assigned to this bin (3):
- Oeu060188.1
- Oeu046894.1
- Oeu010026.1
